Organism: Carica papaya
Source: MapMan bin assignment (PLAZA 5.0)

Genes assigned to this bin (4):
Cpa.g.c35224 Cpa.g.sc16.166 Cpa.g.sc576.1 Cpa.g.sc81.156

MapMan bin: Protein modification > phosphorylation > protein serine/threonine phosphatase superfamily > PPM/PP2C Mn/Mg-dependent phosphatase families > clade C phosphatase
Identifier: 18.4.25.2.3
Parent bin: Protein modification > phosphorylation > protein serine/threonine phosphatase superfamily > PPM/PP2C Mn/Mg-dependent phosphatase families
